RNA biosynthesis > transcriptional regulation > AHL transcription factor superfamily > clade-B transcription factor (AHL)
Olea europaea, MapMan bin assignment (PLAZA 5.0)

Identifier: 15.5.8.2
Parent bin: RNA biosynthesis > transcriptional regulation > AHL transcription factor superfamily

Genes assigned to this bin (18):
- Oeu001182.1
- Oeu004548.4
- Oeu005303.1
- Oeu021726.1
- Oeu022409.1
- Oeu022505.1
- Oeu023846.1
- Oeu025550.1
- Oeu025624.1
- Oeu026877.1
- Oeu028174.1
- Oeu031504.1
- Oeu040230.1
- Oeu040551.1
- Oeu042584.1
- Oeu053048.2
- Oeu059476.1
- Oeu059478.1
